# Protein homeostasis > ubiquitin-proteasome system > ubiquitin-fold protein conjugation > Cullin-based ubiquitylation complexes > CUL4-DDB1 E3 ubiquitin ligase complexes > substrate adaptor activities

Organism: Oropetium thomaeum
Source: MapMan bin assignment (PLAZA 5.0)

Protein homeostasis > ubiquitin-proteasome system > ubiquitin-fold protein conjugation > Cullin-based ubiquitylation complexes > CUL4-DDB1 E3 ubiquitin ligase complexes > substrate adaptor activities > substrate adaptor (OZS3) (2):
Ot_Chr1_g27810 Ot_Un142_gn40210

Protein homeostasis > ubiquitin-proteasome system > ubiquitin-fold protein conjugation > Cullin-based ubiquitylation complexes > CUL4-DDB1 E3 ubiquitin ligase complexes > substrate adaptor activities > substrate adaptor (ABD1) (2):
Ot_Chr4_gn35067, Ot_Un1_g16413

Protein homeostasis > ubiquitin-proteasome system > ubiquitin-fold protein conjugation > Cullin-based ubiquitylation complexes > CUL4-DDB1 E3 ubiquitin ligase complexes > substrate adaptor activities > substrate adaptor (ASG2) (1):
Ot_Chr4_g00319

Protein homeostasis > ubiquitin-proteasome system > ubiquitin-fold protein conjugation > Cullin-based ubiquitylation complexes > CUL4-DDB1 E3 ubiquitin ligase complexes > substrate adaptor activities > COP1-SPA substrate adaptor subcomplex (3):
Ot_Chr1_g04352, Ot_Chr3_g12370, Ot_Chr5_g03838

Identifier: 19.2.2.8.3.4
Parent bin: Protein homeostasis > ubiquitin-proteasome system > ubiquitin-fold protein conjugation > Cullin-based ubiquitylation complexes > CUL4-DDB1 E3 ubiquitin ligase complexes
Child terms with annotated genes: Protein homeostasis > ubiquitin-proteasome system > ubiquitin-fold protein conjugation > Cullin-based ubiquitylation complexes > CUL4-DDB1 E3 ubiquitin ligase complexes > substrate adaptor activities > substrate adaptor (OZS3) (2); Protein homeostasis > ubiquitin-proteasome system > ubiquitin-fold protein conjugation > Cullin-based ubiquitylation complexes > CUL4-DDB1 E3 ubiquitin ligase complexes > substrate adaptor activities > substrate adaptor (ABD1) (2); Protein homeostasis > ubiquitin-proteasome system > ubiquitin-fold protein conjugation > Cullin-based ubiquitylation complexes > CUL4-DDB1 E3 ubiquitin ligase complexes > substrate adaptor activities > substrate adaptor (ASG2) (1); Protein homeostasis > ubiquitin-proteasome system > ubiquitin-fold protein conjugation > Cullin-based ubiquitylation complexes > CUL4-DDB1 E3 ubiquitin ligase complexes > substrate adaptor activities > COP1-SPA substrate adaptor subcomplex (3)
